Wnt10a
Organism: Mus musculus (translated from human by orthology)
Identifier: P70701
Protein name: Protein Wnt-10a

Regulation collected from pathway and interaction resources:
Dkk1 (Dickkopf-related protein 1) inhibits Wnt10a [ACSN, CellChatDB-cofactors; PMID 11448771, 17804805, 22807036]
Signalling regulators without a cited paper, each inhibits Wnt10a: Cer1, Sfrp1, Sfrp2, Sfrp4, Sfrp5, Wif1 [CellChatDB-cofactors, Wang]; Dkk2, Dkk4, Draxin, Igfbp4, Notum, Serpinf1, Sost, Sostdc1 [CellChatDB-cofactors]; Frzb [CellChatDB-cofactors, CellPhoneDB]
Signalling regulators without a cited paper, each activates Wnt10a: Gli1, Gli2, Gli3 [Wang]; Porcn [CellChatDB-cofactors, Wang]; Rspo1, Rspo2, Rspo3, Rspo4 [CellChatDB-cofactors]